Organism: Teichococcus rhizosphaerae. Proteins placed by automatic annotation (unreviewed entries).

Sub-pathway: XMP from IMP
Step 1 of 1: IMP dehydrogenase (EC 1.1.1.205). Genes: guaB (CR162_18125, A0A2C7A6D9)
  IMP + NAD(+) + H2O = XMP + NADH + H(+) [RHEA:11708]

Pathway: XMP biosynthesis via de novo pathway (purine metabolism) in Teichococcus rhizosphaerae.
